A KEGG organism pathway
Organism: Caulobacter henricii (Prokaryotes > Bacteria > Alphaproteobacteria > Caulobacter)
Genes are placed on KEGG's reference pathway by orthology. The organism may not use every step.

## Genes
* AQ619_09440: hypothetical protein [K12340]
* AQ619_11265: preprotein translocase subunit SecD [K03072]
* AQ619_11260: preprotein translocase subunit SecF [K03074]
* AQ619_14880: preprotein translocase subunit SecE [K03073]
* AQ619_08940: preprotein translocase subunit SecG [K03075]
* AQ619_06320: preprotein translocase subunit SecY [K03076]
* AQ619_11270: preprotein translocase subunit YajC [K03210]
* AQ619_03120: preprotein translocase YidC [K03217]
* AQ619_03285: preprotein translocase subunit SecA [K03070; EC 7.4.2.8]
* AQ619_17595: signal recognition particle-docking protein FtsY [K03110]
* AQ619_17900: preprotein translocase subunit SecB [K03071]
* AQ619_17470: RNA-binding protein [K03106; EC 3.6.5.4]
* AQ619_11320: preprotein translocase subunit TatA [K03116]
* AQ619_11315: preprotein translocase subunit TatB [K03117]
* AQ619_11310: MttB family protein [K03118]
* AQ619_18325: hypothetical protein [K03194]
* AQ619_18330: hypothetical protein [K03197]
* AQ619_05595: type VI secretion protein [K03197]
* AQ619_18335: type IV secretion system protein VirB3 [K03198]
* AQ619_05590: type VI secretion protein [K03198]
* AQ619_18345: hypothetical protein [K03200]
* AQ619_18370: conjugal transfer protein [K03204]
* AQ619_05575: hypothetical protein [K03204]
* AQ619_18355: type IV secretion system protein VirB6 [K03201]
* AQ619_05580: hypothetical protein [K03201]
* AQ619_18365: conjugal transfer protein TraJ [K03203]
* AQ619_18375: hypothetical protein [K03195]
* AQ619_05570: hypothetical protein [K03195]
* AQ619_18340: transporter [K03199; EC 7.4.2.8]
* AQ619_05585: type VI secretion protein [K03199; EC 7.4.2.8]
* AQ619_18380: type IV secretion system protein VirB11 [K03196; EC 7.4.2.8]
* AQ619_05565: type VI secretion protein [K03196; EC 7.4.2.8]
* AQ619_18385: conjugal transfer protein TraG [K03205; EC 7.4.2.8]

Name of this pathway: Bacterial secretion system - Caulobacter henricii
KEGG pathway chq03070
Class: Environmental Information Processing > Membrane transport

Gram-negative bacteria secrete a wide range of proteins whose functions include biogenesis of organelles, such as pilli and flagella, nutrient acquisition, virulence, and efflux of drugs and other toxins. Six distinct secretion systems have been shown to mediate protein export through the inner and outer membranes of Gram-negative bacteria. These pathways are highly conserved throughout the Gram-negative bacterial species. In Gram-positive bacteria, secreted proteins are commonly translocated across the single membrane by the Sec pathway or the two-arginine (Tat) pathway.
